# RNA processing > pre-mRNA splicing > U2-type-intron-specific major spliceosome

Organism: Trochodendron aralioides
Source: MapMan bin assignment (PLAZA 5.0)

RNA processing > pre-mRNA splicing > U2-type-intron-specific major spliceosome > U1 small nuclear ribonucleoprotein particle (snRNP) (23):
- TAR362G0304
- TAR362G1277
- TAR365G0294
- TAR365G0683
- TAR365G0875
- TAR371G1124
- TAR374G0217
- TAR374G0653
- TAR375G0291
- TAR376G1008
- TAR381G0254
- TAR622G0484
- TAR622G1090
- TAR625G1475
- TAR626G0454
- TAR626G1429
- TAR628G1004
- TAR629G0398
- TAR629G1177
- TAR633G1708
- TAR636G1664
- TAR636G1694
- TAR636G2878

RNA processing > pre-mRNA splicing > U2-type-intron-specific major spliceosome > U2 small nuclear ribonucleoprotein particle (snRNP) (44):
- TAR381G0518
- TAR636G3219
- TAR633G0835
- TAR625G0335
- TAR376G0556
- TAR626G1362
- TAR622G0889
- TAR371G1001
- TAR503G0001
- TAR369G0565
- TAR376G0105
- TAR624G0856
- TAR633G0299
- TAR623G1115
- TAR633G2522
- TAR636G3194
- TAR633G2719
- TAR636G0528
- TAR627G0554
- TAR375G0202
- TAR633G1835
- TAR365G0659
- TAR636G3251
- TAR628G1301
- TAR625G0488
- TAR381G1332
- TAR625G0776
- TAR623G1653
- TAR624G1447
- TAR374G0307
- TAR629G0158
- TAR376G1092
- TAR626G0204
- TAR369G0684
- TAR628G0051
- TAR636G2699
- TAR374G0477
- TAR374G0068
- TAR622G1181
- TAR626G1347
- TAR636G1083
- TAR629G3161
- TAR628G1209
- TAR636G2364

RNA processing > pre-mRNA splicing > U2-type-intron-specific major spliceosome > U4/U6 small nuclear ribonucleoprotein particle (snRNP) (14):
TAR625G0003, TAR320G0003, TAR374G1019, TAR371G0609, TAR636G0842, TAR623G1133, TAR629G1020, TAR371G0534, TAR369G0132, TAR633G1360, TAR065G0005, TAR623G1184, TAR383G0378, TAR369G0628

RNA processing > pre-mRNA splicing > U2-type-intron-specific major spliceosome > U5 small nuclear ribonucleoprotein particle (snRNP) (6):
- TAR383G0801
- TAR625G0212
- TAR629G2537
- TAR362G1141
- TAR629G1444
- TAR626G0627

RNA processing > pre-mRNA splicing > U2-type-intron-specific major spliceosome > U4/U6 U5 small nuclear ribonucleoprotein particle (snRNP) (6):
- TAR623G1133
- TAR362G1094
- TAR626G0254
- TAR636G0846
- TAR383G0717
- TAR320G0003

Identifier: 16.2.1
Parent bin: RNA processing > pre-mRNA splicing
Child terms with annotated genes: RNA processing > pre-mRNA splicing > U2-type-intron-specific major spliceosome > U1 small nuclear ribonucleoprotein particle (snRNP) (23); RNA processing > pre-mRNA splicing > U2-type-intron-specific major spliceosome > U2 small nuclear ribonucleoprotein particle (snRNP) (44); RNA processing > pre-mRNA splicing > U2-type-intron-specific major spliceosome > U4/U6 small nuclear ribonucleoprotein particle (snRNP) (14); RNA processing > pre-mRNA splicing > U2-type-intron-specific major spliceosome > U5 small nuclear ribonucleoprotein particle (snRNP) (6); RNA processing > pre-mRNA splicing > U2-type-intron-specific major spliceosome > U4/U6 U5 small nuclear ribonucleoprotein particle (snRNP) (6)
